# not assigned (part 2 of 2)

Organism: Cyanidioschyzon merolae
Source: MapMan bin assignment (Mercator4 X4, Ensembl Plants 39)

not assigned > not annotated, continued:
CYME_CMD167C, CYME_CMK001C, CYME_CMG184C, CYME_CMJ290C, CYME_CMF040C, psbX, CYME_CMT576C, CYME_CME134C, CYME_CMN096C, CYME_CME060C, CYME_CMP010C, CYME_CMT552C, CYME_CMP207C, CYME_CMO297C, CYME_CMJ072C, CYME_CMO351C, CYME_CMR086C, CYME_CML121C, CYME_CMK191C, CYME_CMN283C, CYME_CML147C, CYME_CMR251C, CYME_CMD173C, CYME_CMB065C, CYME_CMT437C,
CYME_CMA039C, CYME_CMJ088C, CYME_CMS190C, CYME_CMQ088C, CYME_CMR096C, CYME_CMP223C, CYME_CMP325C, CYME_CMT538C, CYME_CME022C, CYME_CMQ091C, CYME_CMR244C, CYME_CMJ020C, CYME_CMK224C, CYME_CMK072C, CYME_CMS303C, CYME_CMR218C, CYME_CMS408C, CYME_CMS031C, CYME_CML108C, CYME_CMO214C, CYME_CMA024C, CYME_CMH177C, CYME_CMM013C, CYME_CMJ136C, CYME_CMQ394C,
CYME_CMP308C, CYME_CMG127C, CYME_CMS133C, CYME_CMQ271C, CYME_CMF086C, CYME_CMS202C, CYME_CMI089C, CYME_CMQ313C, CYME_CML255C, CYME_CMM202C, CYME_CMI245C, CYME_CMM186C, CYME_CMS212C, CYME_CMB027C, CYME_CML075C, CYME_CMS338C, CYME_CMO027C, CYME_CMA105C, CYME_CMT393C, CYME_CMK079C, CYME_CMJ160C, CYME_CMS071C, yejW or ccmA, CYME_CMS219C, CYME_CMQ279C,
CYME_CMT452C, CMT076C, CYME_CMT444C, CYME_CMC051C, CYME_CMJ171C, CYME_CMC063C, CYME_CMI080C, CYME_CMH283C, CYME_CMP037C, CYME_CMI173C, CYME_CME106C, CYME_CMI044C, CYME_CMO322C, CYME_CMA065C, CYME_CMT121C, CYME_CMM332C, CYME_CMM205C, CYME_CMM088C, CYME_CMC074C, CMT186C, CYME_CMI068C, CMJ018C, CYME_CMG011C, CYME_CMF179C, CYME_CMM074C,
CYME_CMP085C, CYME_CMP173C, CYME_CMK308C, CYME_CMB030C, CYME_CMS370C, CYME_CMB061C, CYME_CMT543C, CYME_CMB105C, CYME_CMO007C, CYME_CMO257C, CYME_CMJ149C, CYME_CMG036C, CYME_CMQ374C, CYME_CMB106C, CYME_CMT585C, CYME_CMT498C, CYME_CMG125C, CYME_CML236C, CYME_CME044C, orf27, CYME_CMO073C, CYME_CMN290C, CMJ256C, CYME_CML258C, CYME_CMM099C,
CYME_CMN299C, CYME_CMM211C, CYME_CMO285C, CYME_CMD049C, CYME_CMQ334C, CYME_CMP288C, CYME_CMB009C, CYME_CMO178C, CYME_CMJ064C, CYME_CMJ070C, CYME_CMS134C, CYME_CMH120C, CYME_CMN024C, CYME_CMN293C, CYME_CMG116C, CYME_CMA054C, CYME_CMO250C, CYME_CMR337C, CYME_CME051C, ycf38, CYME_CMS157C, CYME_CMO253C, CYME_CMT114C, CYME_CMQ406C, CYME_CMB078C,
CYME_CMO290C, CYME_CME063C, CYME_CMS368C, CYME_CMK254C, CYME_CMO228C, CYME_CMK140C, CYME_CMP349C, CYME_CMQ274C, CYME_CMO193C, CYME_CMN137C, CYME_CMQ321C, CYME_CMQ456C, CMS139C, CYME_CMR219C, CMO227C, CYME_CMM007C, CYME_CMQ362C, CYME_CME045C, CYME_CMM223C, CYME_CMR417C, CYME_CMI179C, CYME_CMO030C, CYME_CMP295C, CYME_CMO334C, CYME_CME183C,
CYME_CMQ151C, CYME_CMQ355C, CYME_CMR088C, CYME_CMN011C, CYME_CMM051C, CYME_CMS309C, CYME_CMR140C, CYME_CMT175C, CYME_CMG006C, CYME_CMS107C, CYME_CMR276C, CYME_CMR008C, CMS369C, CYME_CMS389C, CYME_CML170C, CYME_CML165C, CYME_CMR211C, CYME_CMN334C, CYME_CML120C, CYME_CMF052C, CYME_CMS402C, CYME_CMP022C, CYME_CMJ252C, CYME_CMG015C, CYME_CMP309C,
CYME_CML056C, CYME_CMS291C, CYME_CMS118C, CYME_CMI234C, CML002C, apcB, CYME_CMT206C, CYME_CME031C, CYME_CMK102C, CYME_CMR469C, CYME_CMG041C, CYME_CMS391C, CYME_CMP232C, CYME_CMT059C, CYME_CMN219C, CMM126C, CYME_CMS092C, CYME_CML325C, CYME_CMB050C, rps6, CYME_CMQ287C, CYME_CME068C, CYME_CMI020C, CYME_CMI223C, yejV,
CYME_CMT502C, CYME_CMR470C, CYME_CMQ131C, CYME_CME020C, CYME_CMO230C, CYME_CMN068C, CYME_CMN134C, CYME_CMM116C, CYME_CMN267C, CYME_CMN051C, CYME_CMP320C, CYME_CMH013C, CYME_CMS174C, CYME_CMN062C, CYME_CMT092C, CYME_CMP166C, CYME_CMQ167C, CYME_CMT233C, CYME_CMS127C, CYME_CMK258C, CYME_CMH105C, CYME_CML164C, CYME_CMT259C, CYME_CMQ053C, CMJ253C,
CML115C, CYME_CMP014C, CYME_CMS406C, rpoZ, CYME_CMH252C, CYME_CMT158C, CYME_CME149C, CYME_CMT331C, CYME_CMT542C, CMJ311C, CYME_CMM298C, CYME_CMI013C, CYME_CMS285C, CYME_CMI137C, CYME_CME082C, CYME_CMG133C, CYME_CMT032C, CYME_CMC115C, CYME_CMT549C, CYME_CMP016C, CYME_CMQ228C, CYME_CMJ090C, CYME_CMQ356C, CYME_CMC156C, CYME_CME056C,
CYME_CMT247C, CYME_CML058C, CYME_CMP032C, ycf29, CYME_CMI291C, CMX010C, CYME_CMS165C, CYME_CMQ297C, CYME_CMN317C, CYME_CMD088C, CYME_CMB073C, CYME_CMK092C, CYME_CMQ462C, CYME_CMD106C, CYME_CMN180C, CYME_CMR049C, CYME_CMT137C, CYME_CMQ248C, CYME_CMG197C, CMJ125C, CYME_CML188C, CYME_CMG202C, CYME_CMS317C, CYME_CMM325C, CYME_CMK168C,
CYME_CMS251C, CYME_CMO258C, CYME_CMQ465C, CYME_CMA089C, CYME_CMQ144C, CYME_CMM081C, CYME_CMS115C, CYME_CMR027C, CYME_CMO191C, CYME_CME156C, CYME_CMN266C, CYME_CMK109C, CYME_CMR001C, CYME_CMT527C, CYME_CMR356C, CYME_CMN009C, CYME_CMN255C, CYME_CMH229C, CYME_CMT124C, CYME_CMQ116C, CYME_CME036C, CYME_CMT436C, CYME_CMN163C, CYME_CMT050C, CYME_CMA046C,
CMI170C, CYME_CMI149C, CYME_CMR323C, CYME_CML052C, CYME_CMN162C, CYME_CMJ208C, CYME_CMN058C, CYME_CMH131C, CYME_CMR274C, CYME_CMR280C, CYME_CMR502C, CMM191C, CYME_CMS294C, CYME_CMR173C, CYME_CMN197C, CYME_CMO079C, CYME_CMR371C, CYME_CMQ286C, CYME_CMS065C, rps18, CYME_CMF120C, CYME_CMT550C, CYME_CMM215C, CYME_CMR229C, CYME_CMK275C,
CYME_CMR094C, CYME_CMR017C, CYME_CMQ249C, CYME_CMB046C, CYME_CMJ132C, CYME_CMF167C, CYME_CMS409C, CYME_CML240C, CYME_CMK282C, CYME_CMF138C, CYME_CMK042C, CYME_CMJ153C, CYME_CMI147C, CYME_CMR123C, CYME_CMK128C, CYME_CMM307C, CYME_CMG177C, CYME_CMR308C, CYME_CMR412C, CYME_CMO332C, CYME_CMQ114C, CMP057C, CYME_CMM058C, CYME_CMH156C, CYME_CMQ067C,
CYME_CMP236C, CYME_CMT245C, CYME_CMF071C, CYME_CMR119C, CYME_CMJ180C, CYME_CMA086C, CYME_CMP066C, CYME_CMK206C, CYME_CMM014C, CYME_CME083C, CYME_CMR331C, CYME_CMM020C, rpl23, apcD, CYME_CML224C, CYME_CMS508C, CYME_CMH142C, CYME_CMQ071C, CYME_CMS360C, CYME_CMO338C, CYME_CMT432C, CYME_CMS457C, CYME_CME006C, CYME_CMK181C, CYME_CMH165C,
CYME_CMM026C, CYME_CMO085C, CYME_CMN254C, CYME_CMO316C, CYME_CMB089C, CYME_CMK138C, CYME_CMT151C, CYME_CMP036C, CYME_CMN226C, CYME_CMT522C, CYME_CMB047C, rps9, CYME_CMS217C, ycf23, CYME_CMQ267C, CYME_CMD155C, CYME_CMD097C, CYME_CMR313C, CMM300C, CYME_CMH241C, CYME_CMD162C, CYME_CMH133C, CYME_CMO289C, CYME_CMB087C, CYME_CMB144C,
rpl35, CYME_CMI108C, CYME_CMT563C, CYME_CMT456C, CYME_CMM130C, CYME_CMN087C, CYME_CMF039C, CYME_CMH049C, CYME_CMS292C, CYME_CMH135C, CYME_CMH161C, CYME_CMJ168C, ORF267, CYME_CMQ107C, CMR196C, CYME_CMR296C, CYME_CMI035C, CYME_CMQ155C, CYME_CMT383C, CYME_CMD175C, CYME_CMH157C, CYME_CML126C, CYME_CMJ043C, CYME_CMH216C, CYME_CMI021C,
CYME_CMN245C, CYME_CMF092C, CYME_CMK070C, ORF340, CMS183C, CYME_CMH261C, CYME_CMA027C, CYME_CMT103C, CYME_CMF152C, CYME_CMB002C, CYME_CMT482C, CYME_CME057C, CYME_CMP081C, CYME_CMT128C, CYME_CMP139C, CYME_CMR204C, CYME_CMB114C, CYME_CMS018C, CYME_CMR425C, CYME_CMQ065C, CYME_CMO206C, hupA, CYME_CMD047C, CYME_CML254C, CYME_CMT267C,
CYME_CMR424C, CYME_CMT441C, CYME_CMK251C, CYME_CMO168C, CYME_CMR039C, CYME_CMS150C, CYME_CMM184C, cpcA, CYME_CMJ298C, CYME_CMH055C, CYME_CMS026C, CYME_CMP347C, CYME_CMP026C, CYME_CML028C, CYME_CMT035C, CYME_CMO115C, CYME_CMB039C, CYME_CMN205C, CYME_CMD115C, rps17, CYME_CMH185C, CYME_CMO268C, CMC085C, CYME_CMJ143C, CYME_CMO077C,
CYME_CMQ174C, CYME_CMM171C, CYME_CMM170C, CYME_CMI253C, CYME_CME124C, CYME_CMT392C, CYME_CMC176C, CYME_CMP002C, CYME_CMQ451C, CYME_CMN095C, CYME_CMQ008C, CYME_CMK135C, CYME_CMS083C, CYME_CMP343C, CYME_CMH158C, CYME_CMN276C, CYME_CMH092C, CYME_CML202C, CYME_CMO171C, CYME_CMP274C, CYME_CMH282C, CYME_CMT140C, CYME_CML119C, CYME_CME086C, CYME_CMS283C,
CYME_CMI266C, CYME_CMS135C, CYME_CMT026C, CYME_CMQ121C, CYME_CMD109C, CYME_CMB135C, CYME_CMR110C, CYME_CMQ048C, CYME_CMP074C, CYME_CMS211C, CYME_CMJ116C, CYME_CMT520C, CMP287C, CYME_CMG193C, CYME_CMK240C, CYME_CMQ450C, CYME_CML266C, CYME_CMR127C, CYME_CMT623C, rpl29, CYME_CMP061C, CYME_CME048C, dnaB, CYME_CMQ104C, CYME_CMB007C,
CYME_CMT514C, rps20, CYME_CMT615C, CYME_CMS180C, CYME_CMM002C, CYME_CMD042C, CYME_CME053C, CYME_CMT577C, CYME_CMN275C, CYME_CMN146C, CYME_CMN160C, CYME_CMN124C, ycf28, CYME_CMS417C, CYME_CMC103C, CYME_CMO259C, CYME_CMB107C, CYME_CML292C, CMI067C, CYME_CMG098C, CYME_CMO032C, CYME_CMR153C, CYME_CMT378C, CMI197C, CYME_CMI127C,
CYME_CML035C, CYME_CMJ265C, CYME_CMM011C, CYME_CMR471C, CYME_CMH237C, CYME_CMK149C, CYME_CMS418C, CYME_CMT042C, CYME_CME065C, CYME_CMC113C, CYME_CMH080C, CMS064C, CYME_CME052C, CYME_CMP249C, CYME_CMQ470C, CYME_CMO161C, CYME_CMQ179C, CYME_CMN294C, CYME_CMS043C, CYME_CME071C, CYME_CMT349C, CYME_CML046C, CYME_CMH206C, CYME_CME113C, CMK203C,
CYME_CMR330C, CYME_CMT359C, CYME_CMT181C, CYME_CMI195C, CYME_CMO347C, CYME_CMJ300C, CYME_CMS387C, CYME_CMP042C, CYME_CMT182C, CYME_CMN246C, CYME_CMM028C, CMG003C, ycf60, CMI109C, CYME_CMP094C, CYME_CMS224C, CYME_CMP089C, CYME_CML308C, CYME_CMN118C, CYME_CMK194C, CYME_CMN094C, CYME_CMJ260C, CYME_CMG187C, CYME_CMS301C, CYME_CMK265C,
CYME_CMO100C, CYME_CMK023C, CYME_CMP149C, CMG042C, CYME_CMT138C, CMK229C, CYME_CMM239C, CYME_CMN116C, CYME_CMS257C, CYME_CMP041C, CYME_CMR215C, CYME_CMA008C, CYME_CMD116C, CYME_CML092C, CYME_CMI260C, CYME_CMR443C, CYME_CMQ023C, CYME_CMI249C, CYME_CMG114C, CYME_CMR320C, CYME_CMN232C, CYME_CMT523C, CYME_CMQ227C, CYME_CME088C, CYME_CMP069C,
CYME_CMQ351C, CYME_CML079C, CYME_CMT534C, CYME_CMO147C, CYME_CMR341C, CYME_CMP157C, CYME_CMI211C, CYME_CMC131C, CYME_CMB028C, CYME_CMO261C, CYME_CMM173C, CYME_CMD028C, CYME_CMM087C, CYME_CML171C, CYME_CMK215C, CYME_CMM256C, CYME_CMP034C, rps8, CYME_CMK040C, CYME_CMT094C, CYME_CML182C, CYME_CMO015C, CYME_CMJ044C, CYME_CMP161C, CYME_CMS293C,
CYME_CMQ312C, CYME_CMI096C, CYME_CMJ146C, CYME_CMD016C, CYME_CMD154C, CYME_CMT424C, CYME_CMT595C, CYME_CMN200C, CYME_CML011C, petM, CYME_CMO093C, CYME_CMK268C, CYME_CML268C, CYME_CMH116C, CYME_CMD112C, CYME_CMS354C, CYME_CMK119C, CYME_CMF146C, CYME_CMP346C, CYME_CMC186C, CYME_CMO255C, CMM143C, CYME_CMN287C, CMK225C, CYME_CMG061C,
CYME_CMG186C, ORF47.3, CYME_CMR118C, CYME_CMF032C, CYME_CMM194C, CYME_CMH163C, CYME_CMA083C, CYME_CMP283C, CYME_CMB158C, CYME_CML020C, CYME_CMS025C, CYME_CMH129C, CYME_CMP113C, CYME_CMN131C, CYME_CMR377C, CYME_CMS349C, CYME_CMT367C, CYME_CMR262C, CYME_CMT386C, CYME_CMH249C, CYME_CMN206C, CYME_CMO288C, CYME_CMI212C, CYME_CMO315C, CYME_CMR174C,
CYME_CMS388C, CYME_CMQ245C, CYME_CMT486C, CYME_CMQ184C, CYME_CMR489C, CYME_CMQ031C, CYME_CMN296C, CYME_CMJ137C, CYME_CMP263C, CYME_CMP323C, CYME_CMQ100C, CML144C, CYME_CMG022C, CYME_CMD141C, CYME_CMP206C, CYME_CMR454C, CYME_CMK292C, CYME_CMS028C, CYME_CMI278C, CYME_CMR160C, CYME_CMT084C, CYME_CMB059C, CYME_CMT495C, CYME_CMK024C, CYME_CMK277C,
CYME_CMM324C, CYME_CMS013C, rps14, CYME_CMC140C, CYME_CMI172C, CYME_CMT104C, CYME_CMJ169C, CYME_CMG065C, CYME_CMM129C, CYME_CMT031C, CMS116C, CYME_CMO349C, CYME_CMS081C, CYME_CMG208C, CYME_CMH254C, CYME_CMO340C, CYME_CMD030C, CYME_CMT598C, CYME_CMN130C, CYME_CMB085C, CYME_CMS239C, CYME_CMA023C, CYME_CMT564C, CYME_CMT010C, CYME_CMR304C,
CYME_CMG214C, petL, CYME_CMG031C, CYME_CMC089C, CYME_CMR141C, CYME_CMT019C, CMO170C, CYME_CMI062C, CYME_CMH001C, CYME_CMD103C, CYME_CMN151C, CYME_CMS383C, CYME_CMO319C, CYME_CMQ127C, CYME_CMB060C, CYME_CMN306C, CYME_CMP291C, CYME_CML173C, CYME_CMP251C, CYME_CMT492C, CYME_CMH127C, CYME_CMF048C, CYME_CMS054C, CYME_CMT545C, CYME_CMR354C,
CYME_CMQ352C, CYME_CME069C, CYME_CMQ272C, CYME_CMM206C, CYME_CMC025C, CYME_CMS438C, CMO075C, CYME_CMK233C, CYME_CMN043C, CYME_CMD071C, CYME_CMP301C, CYME_CMT255C, CYME_CMK017C, CYME_CMC168C, CMK186C, CYME_CMB066C, CYME_CMO163C, CYME_CME196C, CYME_CMN041C, CYME_CMJ303C, CYME_CMO029C, CYME_CMK137C, CYME_CMT423C, CYME_CMS247C, CYME_CMH192C,
CMM147C, CYME_CMI286C, CYME_CMK093C, CYME_CMQ238C, CYME_CMS312C, CYME_CMT147C, CYME_CMR351C, ymf39, CYME_CMB042C, CYME_CMQ447C, CYME_CME142C, CYME_CMM103C, CYME_CMH239C, CYME_CML095C, CYME_CMD158C, CYME_CMR355C, CYME_CMS249C, CYME_CMQ035C, CYME_CMK165C, sdhD, CYME_CML178C, CYME_CMO190C, CYME_CMJ308C, CYME_CMH233C, CYME_CML162C,
CYME_CMN319C, CYME_CMT025C, CYME_CML253C, CYME_CMR418C, CYME_CMC150C, CYME_CMR067C, CYME_CMS093C, CYME_CMK155C, CYME_CMF166C, CYME_CMT485C, CYME_CMC181C, CYME_CMC002C, CYME_CMN079C, CYME_CMD073C, CYME_CMQ139C, CYME_CMM065C, CYME_CMP187C, CYME_CMT532C, ycf86, CYME_CMI022C, CYME_CME089C, CYME_CMK022C, rpl21, CYME_CMQ418C, ycf55,
CYME_CMQ203C, CYME_CMQ001C, CYME_CMH122C, CYME_CMN042C, CYME_CMJ065C, thiG, CYME_CMC059C, CYME_CMG131C, CYME_CMI275C, CYME_CMM015C, CYME_CMR044C, CYME_CME070C, CYME_CMF066C, CYME_CMH045C, CYME_CMJ239C, CYME_CMN108C, CYME_CME173C, CYME_CMM108C, CYME_CMG090C, CYME_CMI194C, CYME_CMS407C, CYME_CMO265C, menE, CYME_CMC090C, CYME_CMP358C,
CYME_CMR293C, CYME_CMS403C, CYME_CME150C, CYME_CMS269C, CYME_CMH091C, CYME_CMG201C, CYME_CMQ389C, CYME_CMH215C, CYME_CMH102C, ycf19, CYME_CMK161C, CMN280C, CYME_CMC135C, CYME_CMP269C, CYME_CMM260C, CYME_CMO096C, CYME_CMQ373C, CYME_CMQ420C, CYME_CMP106C, CYME_CMS328C, CYME_CMR152C, CYME_CMH012C, CYME_CMF124C, CYME_CML213C, CYME_CMF131C,
CYME_CMG054C, CYME_CML116C, CYME_CMD191C, CYME_CMS012C, CYME_CMK279C, ORF47.1, CYME_CMT293C, CYME_CMK067C, CYME_CMT210C, CYME_CMH111C, CYME_CMA116C, CYME_CMJ019C, CYME_CMR090C, CYME_CMI161C, CYME_CME163C, CYME_CMR401C, CYME_CMN297C, CYME_CMO177C, CYME_CMP204C, CYME_CMC126C, CYME_CMK036C, ycf83, CYME_CMM061C, CYME_CML127C, CYME_CMF128C,
rps4, CYME_CMF061C, CYME_CMG059C, CYME_CML176C, CYME_CMH199C, CMA029C, CYME_CMB115C, CYME_CMQ150C, CYME_CMR019C, psbY, CYME_CMK230C, CYME_CMB057C, CYME_CMS287C, CYME_CML299C, CYME_CMJ095C, CYME_CMB122C, CYME_CMO323C, CYME_CMQ171C, CYME_CMH186C, CMD174C, CYME_CMP046C, CYME_CMN086C, CYME_CMT311C, CYME_CML272C, CYME_CMC162C,
CYME_CMO241C, CYME_CML086C, CYME_CMP068C, CYME_CMR390C, CYME_CMQ009C, CYME_CML230C, CYME_CMK262C, CMO120C, CYME_CMS162C, CYME_CMI257C, CYME_CMT537C, CYME_CMM105C, CYME_CMI103C, CYME_CMK179C, CYME_CMR105C, CYME_CMP189C, CYME_CMT166C, CYME_CMG130C, CML139C, CYME_CMC110C, CYME_CMA060C, CYME_CMD008C, CYME_CMS509C, CYME_CMT029C, CYME_CMO150C,
CYME_CMJ295C, CYME_CME123C, apcA, CYME_CMT347C, CYME_CME159C, CYME_CMA085C, CYME_CMN072C, CYME_CMJ077C, CYME_CMS228C, cbbX, CYME_CMQ017C, CYME_CMI092C, CYME_CME080C, CYME_CMQ349C, CYME_CMR316C, CYME_CMF144C, CYME_CMQ032C, CYME_CMC049C, rpl20, CYME_CME130C, CYME_CMN157C, CYME_CMD052C, CYME_CMK305C, CYME_CMG084C, CYME_CMM177C,
apcF, CYME_CMN091C, CYME_CMS187C, CYME_CMR135C, CYME_CMA053C, CYME_CMI046C, CYME_CMC031C, CYME_CMO001C, CYME_CMP040C, CYME_CMH231C, CYME_CMN182C, CYME_CMK302C, CYME_CMO083C, CYME_CMC077C, CYME_CME075C, CYME_CMS149C, CMA080C, CYME_CMM056C, CMQ002C, CYME_CMK112C, CYME_CMS485C, CYME_CMQ132C, CYME_CMQ244C, rpl34, CYME_CMJ233C,
CYME_CMG155C, CYME_CMK278C, CYME_CMN224C, CYME_CMQ246C, CYME_CMK134C, CYME_CMP096C, CYME_CMQ124C, CYME_CMQ277C, CYME_CME133C, CYME_CMK090C, CYME_CMT300C, CYME_CMP252C, CYME_CMR033C, CYME_CML111C, CYME_CMT260C, CYME_CMI031C, CYME_CMG191C, CYME_CMQ147C, CYME_CMM062C, ycf62, CYME_CMQ329C, CYME_CMT370C, CYME_CMI121C, CYME_CMB029C, CYME_CMD092C,
CYME_CMF021C, CYME_CML081C, CYME_CMF050C, CYME_CMT340C, CYME_CMT591C, CYME_CMM197C, CYME_CMJ242C, CYME_CMR145C, CYME_CMG030C, CYME_CMB054C, CYME_CMC191C, CYME_CMD053C, CYME_CMT251C, CYME_CMO048C, CYME_CMQ106C, CYME_CMD170C, CYME_CMQ268C, CYME_CMN121C, CMM156C, CYME_CMH240C, CYME_CMR455C, CYME_CME010C, CYME_CMP174C, CYME_CMM078C, CYME_CMQ180C,
CYME_CMF080C, CYME_CMP099C, CYME_CME076C, CYME_CMH064C, CYME_CMG126C, CYME_CMS357C, CYME_CMA118C, CYME_CMD061C, CYME_CMH082C, CYME_CMS489C, CYME_CMR328C, CYME_CMK154C, CYME_CMN231C, CYME_CMG211C, CYME_CMI284C, CYME_CMT041C, CYME_CMR078C, CYME_CMM252C, CYME_CMG121C, CYME_CMD023C, CYME_CMT387C, CYME_CMP080C, CYME_CMT491C, CYME_CMN265C, CYME_CMI219C,
CYME_CMI165C, CYME_CMF026C, CYME_CMH270C, CYME_CMT199C, CYME_CMP337C, CMJ082C, CYME_CMN218C, CYME_CMI130C, CYME_CMT528C, CYME_CMQ081C, CYME_CMO099C, CYME_CMT442C, CYME_CMR177C, CYME_CMM090C, CYME_CMD079C, CYME_CMF031C, CMO024C, CYME_CMH110C, CYME_CMJ033C, CYME_CMI099C, CMT356C, CYME_CMD127C, CYME_CMT172C, CYME_CMG050C, CYME_CMR442C,
CYME_CMT616C, CYME_CMN310C, CYME_CMR092C, CYME_CMK010C, CYME_CML072C, CYME_CMS497C, CMJ323C, CYME_CML334C, CYME_CMJ222C, CYME_CMO026C, CYME_CMC093C, rpl24, rps1, CYME_CMA133C, CYME_CMB086C, CYME_CME185C, CYME_CMT174C, CYME_CMT600C, CYME_CMH139C, CYME_CMC172C, CYME_CML270C, CYME_CME110C, CYME_CMG185C, CYME_CMJ306C, CYME_CMS141C,
CYME_CMS472C, CYME_CMR041C, CYME_CMD085C, CYME_CMT298C, CYME_CMF169C, CYME_CMA106C, CYME_CML087C, CMT411C, CYME_CMQ105C, CYME_CMD017C, CYME_CMF115C, CYME_CMS046C, CYME_CMT418C, CYME_CMK086C, CYME_CMS138C, CYME_CMG182C, CYME_CMO117C, CYME_CMR081C, CYME_CMP240C, CYME_CMS421C, CYME_CMB145C, CYME_CMT079C, CYME_CMI030C, CYME_CMQ405C, CYME_CMQ020C,
CMJ316C, CYME_CMD024C, CYME_CMR428C, CYME_CMN022C, CYME_CMR147C, CYME_CMJ196C, CYME_CMM069C, CYME_CMJ121C, CYME_CMQ442C, CYME_CMQ070C, CYME_CMA078C, CYME_CMC088C, CYME_CMS123C, CYME_CMO342C, CYME_CMJ296C, CYME_CMD034C, CYME_CMI189C, CYME_CMQ123C, CYME_CMJ045C, CYME_CMK049C, CYME_CMM243C, CYME_CME144C, CYME_CMJ244C, CYME_CMN273C, CYME_CMF067C,
CYME_CMS298C, CYME_CMP021C, CYME_CMR441C, CYME_CMM127C, CYME_CMO321C, CYME_CMG097C, CYME_CMF038C, CYME_CMR076C, CYME_CMS456C, CYME_CMK089C, CYME_CMT480C, CYME_CMA099C, CYME_CMT106C, CYME_CMT440C, CYME_CMK122C, CYME_CMJ262C, CYME_CMO068C, CYME_CML260C, CYME_CMB155C, CYME_CMI064C, CYME_CMK120C, CYME_CMT291C, CYME_CMH007C, CYME_CMR438C, CYME_CMT372C,
CYME_CMA091C, CYME_CMJ232C, CYME_CMC130C, rpl27, CYME_CME157C, CYME_CMM295C, CYME_CMJ073C, atpD, CYME_CMJ319C, CYME_CMM331C, CYME_CMF087C, CYME_CMT236C, CYME_CMR275C, CYME_CMJ108C, CYME_CMT202C, CYME_CMP116C, ORF45, CYME_CMR113C, CYME_CMB162C, CYME_CMT052C, CYME_CMA128C, CYME_CMC068C, CYME_CMR061C, CYME_CMT398C, CYME_CMT363C,
CYME_CMR322C, CYME_CMM199C, CYME_CML177C, CYME_CMF148C, ORF60, CYME_CMH258C, CMI206C, CYME_CMQ413C, CYME_CMI217C, CYME_CMG063C, CMJ167C, CYME_CMN063C, CYME_CMQ443C, CYME_CMT155C, CYME_CMJ179C, CYME_CMC057C, CYME_CMP115C, CYME_CMM208C, CYME_CMP280C, CMC048C, CYME_CMM227C, CYME_CMK153C, CYME_CMN171C, CYME_CMS109C, CYME_CMS032C,
CYME_CMR032C, CYME_CML226C, CYME_CMB112C, CYME_CMO025C, CYME_CMS255C, CYME_CMI032C, CYME_CMS353C, CYME_CMK299C, CYME_CMT518C, CYME_CMT055C, CYME_CMM097C, CYME_CML125C, CYME_CMQ266C, CMO221C, CYME_CMR217C, CYME_CMM060C, CYME_CMG095C, CYME_CMT338C, CYME_CMP182C, CYME_CMT081C, CYME_CMT553C, CYME_CMR391C, CYME_CMC052C, CYME_CMA125C, CYME_CMS177C,
CYME_CML143C, CYME_CMJ302C, CMG001C, CME074C, CYME_CMQ146C, CYME_CMT231C, CYME_CMI302C, CYME_CMI138C, CYME_CMR360C, CYME_CMH189C, CYME_CMM176C, CYME_CMC060C, CYME_CMG073C, CYME_CML149C, CMS167C, CYME_CMT080C, CYME_CML257C, CYME_CMC041C, CYME_CMS226C, CYME_CMS364C, CYME_CMM242C, CYME_CMM220C, CYME_CMJ163C, CYME_CMQ392C, CYME_CMS381C,
CYME_CMR031C, CMG040C, CYME_CMA142C, CYME_CMI166C, CYME_CMH277C, CYME_CMQ251C, CYME_CMR439C, CYME_CMP237C, CYME_CMO248C, CYME_CMA136C, CYME_CMP130C, CYME_CMG083C, CYME_CMB080C, CYME_CMT171C, CYME_CMT265C, CYME_CML239C, CYME_CMD090C, CYME_CMT382C, CYME_CMN330C, CYME_CMQ281C, CYME_CMP289C, CYME_CMC119C, CYME_CMP307C, CYME_CMJ269C, CYME_CMN247C,
CYME_CMB113C, CYME_CMM142C, CYME_CMQ294C, CYME_CMR201C, CYME_CMN291C, CYME_CMR408C, CYME_CMH062C, CMP017C, CYME_CMK263C, CYME_CML300C, CYME_CMQ040C, CYME_CMH101C, CYME_CMT274C, CYME_CMF053C, CMN144C, CYME_CMO037C, CYME_CMJ148C, CYME_CML063C, CYME_CMP003C, CYME_CMN336C, CYME_CMC155C, CYME_CML172C, CYME_CML166C, CYME_CMC079C, CYME_CMG046C,
CYME_CMQ416C, CYME_CMN104C, CYME_CMS057C, CYME_CMQ330C, CYME_CML175C, ORF515, CYME_CMA070C, CYME_CMK156C, CYME_CMQ192C, CYME_CMS366C, CYME_CMM080C, CYME_CMT453C, CYME_CMS088C, CYME_CMR475C, ORF47.2, CYME_CMH150C, CYME_CMJ062C, CYME_CMA015C, CMG037C, CYME_CMT068C, CYME_CMH103C, CYME_CMF142C, CYME_CMD122C, CYME_CMH230C, CYME_CMO028C,
CYME_CMM024C, CYME_CMP286C, CYME_CMM214C, CMJ259C, CYME_CMD165C, CYME_CMP257C, CYME_CMQ468C, CYME_CMD068C, CYME_CMP208C, CYME_CMR399C, CYME_CMT208C, CYME_CMD063C, rpl19, CYME_CML302C, CYME_CMK055C, CYME_CMP049C, CYME_CMQ226C, CYME_CMR375C, CYME_CMT086C, CYME_CMT009C, CYME_CMP209C, CYME_CMT622C, CYME_CML138C, CYME_CMB092C, CYME_CMS480C,
CYME_CMD094C, CYME_CMP256C, CYME_CMS048C, CYME_CMO005C, CYME_CMI122C, CYME_CMS218C, CYME_CMS204C, CYME_CMH107C, rps16, CYME_CMS323C, CYME_CMB082C, CYME_CMC178C, CMO122C, CYME_CMS011C, CYME_CMT635C, CYME_CMF136C, CYME_CMO157C, CYME_CMP265C, CYME_CMO350C, CYME_CMS184C, CYME_CMQ399C, CYME_CMD044C, CYME_CMC008C, CYME_CMN252C, CYME_CMR490C,
CYME_CME191C, CYME_CMR265C, CYME_CMP158C, cpcG, CYME_CMB120C, CYME_CMH011C, CYME_CMS089C, CYME_CMR227C, CYME_CMF081C, CYME_CMP177C, CYME_CMN211C, CYME_CMS278C, CYME_CMN002C, CYME_CMT539C, CYME_CMT568C, CYME_CMD091C, CYME_CME154C, CYME_CMF063C

Identifier: 35
Child terms with annotated genes: not assigned > annotated (580); not assigned > not annotated (2418)
